Organism: Companilactobacillus heilongjiangensis. Proteins placed by automatic annotation (unreviewed entries).

Member: ribonucleoside-diphosphate reductase (EC 1.17.4.1). Genes: JP39_11625 (A0A0K2LFA6), JP39_11620 (A0A0K2LG14)
  a 2'-deoxyribonucleoside 5'-diphosphate + [thioredoxin]-disulfide + H2O = a ribonucleoside 5'-diphosphate + [thioredoxin]-dithiol [RHEA:23252]

Pathway: DNA replication (genetic information processing) in Companilactobacillus heilongjiangensis.
